Organism: Amycolatopsis decaplanina DSM 44594. Proteins placed by automatic annotation (unreviewed entries).

Sub-pathway: S-adenosylmethioninamine from S-adenosyl-L-methionine
Step 1 of 1: adenosylmethionine decarboxylase (EC 4.1.1.50). Genes: speH (H074_37393, M2XP88)
  S-adenosyl-L-methionine + H(+) = S-adenosyl 3-(methylsulfanyl)propylamine + CO2 [RHEA:15981]

Pathway: S-adenosylmethioninamine biosynthesis (amine and polyamine biosynthesis) in Amycolatopsis decaplanina DSM 44594.
